EMBL GEMs Alteribacillus persepolensis DSM 21632: Transport, extracellular
Organism: Alteribacillus persepolensis DSM 21632
35 reactions and 31 genes.
The model file names no subsystems; reactions are grouped by the subsystem or pathway that their identifiers have in BiGG, VMH, KEGG or MetaCyc, so a group may be only a fragment of its pathway.

1. Acetaldehyde reversible transport (ACALDt)
   Acetaldehyde [extracellular space] <=> Acetaldehyde [cytosol]
   Genes: none (spontaneous)

2. Alpha ketoglutaratemalate transporter (AKGMAL)
   2-Oxoglutarate [cytosol] + L-Malate [extracellular space] <=> L-Malate [cytosol] + 2-Oxoglutarate [extracellular space]
   Genes: WP_091271289.1

3. L alanine reversible transport via proton symport (ALAt2r)
   L-Alanine [extracellular space] + H+ [extracellular space] <=> L-Alanine [cytosol] + H+ [cytosol]
   Genes: WP_091273527.1 or WP_091274330.1

4. Alanine-Sodium symporter (ALAt4)
   L-Alanine [extracellular space] + Sodium [extracellular space] => L-Alanine [cytosol] + Sodium [cytosol]
   Genes: WP_091273527.1

5. Lysine/Cadaverine antiporter (CADVt)
   1,5-Diaminopentane [cytosol] + H+ [extracellular space] + L-Lysine [extracellular space] => H+ [cytosol] + L-Lysine [cytosol] + 1,5-Diaminopentane [extracellular space]

6. Choline transport via proton symport (CHLt2)
   Choline [extracellular space] + H+ [extracellular space] <=> Choline [cytosol] + H+ [cytosol]
   Genes: WP_091271697.1

7. CO2 transporter via diffusion (CO2t)
   CO2 [extracellular space] <=> CO2 [cytosol]
   Genes: none (spontaneous)

8. Deoxycytidine transport in via proton symport (DCYTt2)
   Deoxycytidine [extracellular space] + H+ [extracellular space] => Deoxycytidine [cytosol] + H+ [cytosol]
   Genes: WP_091271147.1

9. D lactate transport via proton symport (D_LACt2)
   H+ [extracellular space] + D-Lactate [extracellular space] <=> H+ [cytosol] + D-Lactate [cytosol]
   Genes: WP_091271202.1

10. Deoxyribose transport via ABC system (DRIBabc)
   ATP [cytosol] + H2O [cytosol] + Deoxyribose [extracellular space] => ADP [cytosol] + H+ [cytosol] + Phosphate [cytosol] + Deoxyribose [cytosol]

11. Ethanolamine transport via diffusion  extracellular (ETHAt)
   Ethanolamine [extracellular space] <=> Ethanolamine [cytosol]

12. D-glucose transport in via proton symport (GLCt2)
   D-Glucose [extracellular space] + H+ [extracellular space] => D-Glucose [cytosol] + H+ [cytosol]
   Genes: WP_091274630.1

13. Glycolate transport via proton symport, reversible (GLYCLTt2r)
   Glycolate [extracellular space] + H+ [extracellular space] <=> Glycolate [cytosol] + H+ [cytosol]
   Genes: WP_091274205.1

14. Glycine reversible transport via proton symport (GLYt2r)
   Glycine [extracellular space] + H+ [extracellular space] <=> Glycine [cytosol] + H+ [cytosol]
   Genes: WP_091273527.1

15. Guanine reversible transport via proton symport (GUAt2r)
   Guanine [extracellular space] + H+ [extracellular space] => Guanine [cytosol] + H+ [cytosol]
   Genes: WP_091273662.1 or WP_091273826.1

16. H2O transport via diffusion (H2Ot)
   H2O [extracellular space] <=> H2O [cytosol]
   Genes: none (spontaneous)

17. H2St
   Hydrogen sulfide [extracellular space] <=> Hydrogen sulfide [cytosol]
   Genes: none (spontaneous)

18. Hypoxanthine reversible transport via proton symport (HXANt2r)
   H+ [extracellular space] + Hypoxanthine [extracellular space] => H+ [cytosol] + Hypoxanthine [cytosol]
   Genes: WP_091273662.1 or WP_091273826.1

19. Potassium reversible transport  via proton symport (Kt2r)
   H+ [extracellular space] + Potassium [extracellular space] => H+ [cytosol] + Potassium [cytosol]
   Genes: WP_091271092.1 or (WP_091271092.1 and WP_091271983.1)

20. Lactose transport via proton symport (LCTSt)
   H+ [extracellular space] + Lactose [extracellular space] <=> H+ [cytosol] + Lactose [cytosol]

21. L lactate reversible transport via proton symport (L_LACt2r)
   H+ [extracellular space] + L-Lactate [extracellular space] <=> H+ [cytosol] + L-Lactate [cytosol]
   Genes: WP_091274205.1

22. Sodium proton antiporter  HNA is 11 (NAt3_1)
   Sodium [cytosol] + H+ [extracellular space] => H+ [cytosol] + Sodium [extracellular space]
   Genes: WP_091272313.1 or WP_091272315.1 or WP_091272317.1 or WP_091272319.1 or WP_091272321.1 or WP_091272323.1 or WP_091272560.1 or WP_091273484.1 or WP_091273818.1 or WP_091274595.1 or WP_091276710.1

23. Sodium proton antiporter (H:NA is 1.5) (NAt3_15)
   2 Sodium [cytosol] + 3 H+ [extracellular space] => 3 H+ [cytosol] + 2 Sodium [extracellular space]
   Genes: WP_091272203.1

24. Ammonia reversible transport (NH4t)
   Ammonium [extracellular space] <=> Ammonium [cytosol]
   Genes: WP_091274142.1 (can also be spontaneous)

25. NO transport (diffusion) (NOt)
   Nitric oxide [extracellular space] <=> Nitric oxide [cytosol]

26. O2 transport  diffusion (O2t)
   O2 [extracellular space] <=> O2 [cytosol]
   Genes: none (spontaneous)

27. Pantothenate sodium symporter (PNTOt4)
   Sodium [extracellular space] + (R)-Pantothenate [extracellular space] <=> Sodium [cytosol] + (R)-Pantothenate [cytosol]
   Genes: WP_091271594.1

28. L proline reversible transport via proton symport (PROt2r)
   H+ [extracellular space] + L-Proline [extracellular space] <=> H+ [cytosol] + L-Proline [cytosol]
   Genes: WP_091275259.1 or WP_091276511.1

29. Na+/Proline-L symporter (PROt4)
   Sodium [extracellular space] + L-Proline [extracellular space] => Sodium [cytosol] + L-Proline [cytosol]
   Genes: WP_091275259.1

30. Putrescine transport in via proton symport, reversible (PTRCt2)
   H+ [extracellular space] + Putrescine [extracellular space] => H+ [cytosol] + Putrescine [cytosol]

31. SO4t4 2 (SO4t4_2)
   2 Sodium [extracellular space] + Sulfate [extracellular space] => 2 Sodium [cytosol] + Sulfate [cytosol]
   Genes: WP_091274461.1

32. Spermidine transport out via proton antiport (SPMDt3)
   Spermidine [cytosol] + H+ [extracellular space] => H+ [cytosol] + Spermidine [extracellular space]
   Genes: WP_091276699.1

33. Succinate transport via proton symport (SUCCt2r)
   H+ [extracellular space] + Succinate [extracellular space] <=> H+ [cytosol] + Succinate [cytosol]
   Genes: WP_091274102.1

34. Thiamine transport in via proton symport (THMt2)
   H+ [extracellular space] + Thiamin [extracellular space] => H+ [cytosol] + Thiamin [cytosol]

35. Uridine transport in via proton symport (URIt2)
   H+ [extracellular space] + Uridine [extracellular space] => H+ [cytosol] + Uridine [cytosol]
   Genes: WP_091271147.1

Genes: WP_091271289.1, WP_091273527.1, WP_091274330.1, WP_091271697.1, WP_091271147.1, WP_091271202.1, WP_091274630.1, WP_091274205.1, WP_091273662.1, WP_091273826.1, WP_091271092.1, WP_091271983.1, WP_091272313.1, WP_091272315.1, WP_091272317.1, WP_091272319.1, WP_091272321.1, WP_091272323.1, WP_091272560.1, WP_091273484.1, WP_091273818.1, WP_091274595.1, WP_091276710.1, WP_091272203.1, WP_091274142.1, WP_091271594.1, WP_091275259.1, WP_091276511.1, WP_091274461.1, WP_091276699.1, WP_091274102.1